Organism: Bifidobacterium longum NCC2705. Proteins placed by automatic annotation (unreviewed entries).

Sub-pathway: ppGpp from GTP
Step 1 of 2: GTP diphosphokinase (EC 2.7.6.5). Genes: relA (BL1439, Q8G4E7)
  GTP + ATP = guanosine 3'-diphosphate 5'-triphosphate + AMP [RHEA:22088]

Pathway: ppGpp biosynthesis (purine metabolism) in Bifidobacterium longum NCC2705.
